Translation factors in Allobacillus halotolerans BCRC 17939

Genome GCF_028743495.1 (Bacilli); 11 of 21 orthologous groups present.

- TufA, Translation elongation factor EF-Tu, a GTPase (COG0050): PT602_RS13805 (WP_144163614.1, 396 aa)
- Pth, Peptidyl-tRNA hydrolase (COG0193; EC 3.1.1.29): PT602_RS13445 (WP_144163303.1, 185 aa)
- PrfA, Protein chain release factor RF1 (COG0216): PT602_RS11470 (WP_144161469.1, 356 aa)
- Efp, Translation elongation factor P (EF-P)/translation initiation factor 5A (eIF-5A) (COG0231): PT602_RS06930 (WP_144158502.1, 186 aa)
- Tsf, Translation elongation factor EF-Ts (COG0264): PT602_RS05450 (WP_144159308.1, 294 aa)
- InfC, Translation initiation factor IF-3 (COG0290): PT602_RS08165 (WP_255439702.1, 166 aa)
- InfA, Translation initiation factor IF-1 (COG0361): PT602_RS00085 (WP_144163563.1, 72 aa)
- FusA, Translation elongation factor EF-G, a GTPase (COG0480): PT602_RS13800 (WP_216687414.1, 692 aa)
- InfB, Translation initiation factor IF-2, a GTPase (COG0532): PT602_RS05515 (WP_216687387.1, 785 aa)
- PrfB, Protein chain release factor PrfB (COG1186): PT602_RS09850 (WP_144163523.1, 366 aa)
- eRF1, Peptide chain release factor 1 (eRF1) (COG1503): PT602_RS09145 (WP_216686965.1, 269 aa)
Not found in this genome: SUI1 (COG0023), SUI2 (COG1093), GCD2 (COG1184), GCD7 (COG1601), TIF6 (COG1976), EFB1 (COG2092), SelB (COG3276), PrfC (COG4108), TEF1 (COG5256), GCD11 (COG5257)
